A KEGG organism pathway
Organism: Thermotomaculum hydrothermale (Prokaryotes > Bacteria > Acidobacteriota > Thermotomaculum)
The steps and any description are KEGG's general ones. This genome's genes are matched to them by orthology.

Reaction sequence 1:
1. L-Valine <=> 3-Methyl-2-oxobutanoic acid. L-Valine + 2-Oxoglutarate <=> 3-Methyl-2-oxobutanoic acid + L-Glutamate (R01214, EC 2.6.1.42). Catalysed by branched-chain amino acid aminotransferase: TTHT_0385, TTHT_0799.
2. 3-Methyl-2-oxobutanoic acid => 2-Dehydropantoate. 5,10-Methylenetetrahydrofolate + 3-Methyl-2-oxobutanoic acid + H2O <=> Tetrahydrofolate + 2-Dehydropantoate (R01226, EC 2.1.2.11). Catalysed by 3-methyl-2-oxobutanoate hydroxymethyltransferase: panB (TTHT_0358).
3. 2-Dehydropantoate <=> (R)-Pantoate. (R)-Pantoate + NADP+ <=> 2-Dehydropantoate + NADPH + H+ (R02472, EC 1.1.1.169). Catalysed by 2-dehydropantoate 2-reductase: panE (TTHT_0710).
4. New starting compound: L-Aspartate => beta-Alanine. L-Aspartate <=> beta-Alanine + CO2 (R00489, EC 4.1.1.11). Catalysed by aspartate 1-decarboxylase: panD (TTHT_0772).
5. (R)-Pantoate + beta-Alanine => Pantothenate. ATP + (R)-Pantoate + beta-Alanine <=> AMP + Diphosphate + Pantothenate (R02473, EC 6.3.2.1). Catalysed by pantoate--beta-alanine ligase: panC (TTHT_0357).

Reaction sequence 2:
1. Pantothenate => D-4'-Phosphopantothenate. ATP + Pantothenate <=> ADP + D-4'-Phosphopantothenate (R03018, EC 2.7.1.33). Catalysed by type III pantothenate kinase: coaX (TTHT_0133).
2. D-4'-Phosphopantothenate => (R)-4'-Phosphopantothenoyl-L-cysteine. CTP + D-4'-Phosphopantothenate + L-Cysteine <=> CMP + Diphosphate + (R)-4'-Phosphopantothenoyl-L-cysteine (R04231, EC 6.3.2.5). Catalysed by phosphopantothenoylcysteine decarboxylase / phosphopantothenate---cysteine ligase: coaBC (TTHT_1162).
3. (R)-4'-Phosphopantothenoyl-L-cysteine => Pantetheine 4'-phosphate. (R)-4'-Phosphopantothenoyl-L-cysteine <=> Pantetheine 4'-phosphate + CO2 (R03269, EC 4.1.1.36). Catalysed by phosphopantothenoylcysteine decarboxylase / phosphopantothenate---cysteine ligase: coaBC.
4. Pantetheine 4'-phosphate <=> Dephospho-CoA. ATP + Pantetheine 4'-phosphate <=> Diphosphate + Dephospho-CoA (R03035, EC 2.7.7.3). Catalysed by pantetheine-phosphate adenylyltransferase: coaD (TTHT_2140).
5. Dephospho-CoA => CoA. ATP + Dephospho-CoA <=> ADP + CoA (R00130, EC 2.7.1.24). Catalysed by dephospho-CoA kinase: coaE (TTHT_1585).

Further reactions:
Pantetheine 4'-phosphate <=> Dephospho-CoA. Dephospho-CoA + H2O <=> Pantetheine 4'-phosphate + AMP (R03036, EC 3.6.1.9). Catalysed by nucleoside triphosphate diphosphatase: yabN (TTHT_0057).
CoA + Apo-[acyl-carrier protein] => Acyl-carrier protein + Adenosine 3',5'-bisphosphate. CoA + Apo-[acyl-carrier protein] <=> Adenosine 3',5'-bisphosphate + Acyl-carrier protein (R01625, EC 2.7.8.7). Catalysed by holo-[acyl-carrier protein] synthase: acpS (TTHT_1700).
Pantetheine => Pantetheine 4'-phosphate. ATP + Pantetheine <=> ADP + Pantetheine 4'-phosphate (R02971, EC 2.7.1.33). Catalysed by type III pantothenate kinase: coaX.
N-((R)-Pantothenoyl)-L-cysteine => (R)-4'-Phosphopantothenoyl-L-cysteine. ATP + N-((R)-Pantothenoyl)-L-cysteine <=> ADP + (R)-4'-Phosphopantothenoyl-L-cysteine (R04391, EC 2.7.1.33). Catalysed by type III pantothenate kinase: coaX.

The pathway described above: Pantothenate and CoA biosynthesis - Thermotomaculum hydrothermale
KEGG pathway thyd00770
Class: Metabolism > Metabolism of cofactors and vitamins

Modules complete in this genome:
Pantothenate biosynthesis, valine/L-aspartate => pantothenate (M00119)
Coenzyme A biosynthesis, pantothenate => CoA (M00120)
